Organism: Mus musculus (translated from human by orthology)
Evidence: text mining, prediction, high-throughput screens or automatic expansion of pathway diagrams; not curated as such by hand

Text-mined or predicted regulation:
Transcription factors without a cited paper, each regulates transcription of [this gene product]: Arid2, Arid3a, Atf2, Bcl11a, Creb1, Creb3l1, Foxa2, Foxj2, Foxm1, Foxo1, Gata1, Gtf2b, Hhex, Hmbox1, Ikzf1, Irf2, Irf4, Junb, Maff, Mafg, Mafk, Mef2a, Mef2c, Meis2, Mycn, Ncoa2, Ncoa3, Nfatc1, Nfe2, Nfic, Nfkb1, Nfkb2, Nr2f2, Pknox1, Prox1, Rbpj, Runx2, Runx3, Sox6, Spib, Srf, Tbp, Tead4, Twist1, Usf1, Usf2, Yy1, Zeb2, Znf24, Znf318, Znf639 [ReMap, DoRothEA confidence D]; Atf1, Foxk2 [JASPAR, ReMap, DoRothEA confidence C]; Batf, Tal1 [HOCOMOCO, ReMap, DoRothEA confidence C]; Crem [HOCOMOCO, JASPAR, ReMap, DoRothEA confidence C]; Ctcf, Egr1, Hnf4a, Stat1, Tfap2c [PAZAR, DoRothEA confidence D]; Esr1, Foxa1 [PAZAR, ReMap, DoRothEA confidence B]; Gata2 [HOCOMOCO, PAZAR, ReMap, DoRothEA confidence B]

Target: St7
Identifier: Q99M96
Protein name: Suppressor of tumorigenicity 7 protein